A KEGG organism pathway
Organism: Rhodovastum atsumiense (Prokaryotes > Bacteria > Alphaproteobacteria > Rhodovastum)
Derived from the reference map by orthology, which does not show that the pathway is active here.

Reaction sequence 1:
1. 5-Phospho-alpha-D-ribose 1-diphosphate <=> 1-(5-Phospho-D-ribosyl)-ATP. 1-(5-Phospho-D-ribosyl)-ATP + Diphosphate <=> ATP + 5-Phospho-alpha-D-ribose 1-diphosphate (R01071, EC 2.4.2.17). Catalysed by ATP phosphoribosyltransferase: hisG (RHOA_1092); ATP phosphoribosyltransferase regulatory subunit: hisZ (RHOA_1078).
2. 1-(5-Phospho-D-ribosyl)-ATP => Phosphoribosyl-AMP. 1-(5-Phospho-D-ribosyl)-ATP + H2O <=> Phosphoribosyl-AMP + Diphosphate (R04035, EC 3.6.1.31). Catalysed by phosphoribosyl-ATP pyrophosphohydrolase: hisE (RHOA_2106).
3. Phosphoribosyl-AMP => 5-(5-Phospho-D-ribosylaminoformimino)-1-(5-phosphoribosyl)-imidazole-4-carboxamide. Phosphoribosyl-AMP + H2O <=> 5-(5-Phospho-D-ribosylaminoformimino)-1-(5-phosphoribosyl)-imidazole-4-carboxamide (R04037, EC 3.5.4.19). Catalysed by phosphoribosyl-AMP cyclohydrolase: hisI (RHOA_5359).
4. 5-(5-Phospho-D-ribosylaminoformimino)-1-(5-phosphoribosyl)-imidazole-4-carboxamide <=> N-(5'-Phospho-D-1'-ribulosylformimino)-5-amino-1-(5''-phospho-D-ribosyl)-4-imidazolecarboxamide (R04640, EC 5.3.1.16). Catalysed by phosphoribosylformimino-5-aminoimidazole carboxamide ribotide isomerase: hisA (RHOA_2104).
5. N-(5'-Phospho-D-1'-ribulosylformimino)-5-amino-1-(5''-phospho-D-ribosyl)-4-imidazolecarboxamide => D-erythro-1-(Imidazol-4-yl)glycerol 3-phosphate. N-(5'-Phospho-D-1'-ribulosylformimino)-5-amino-1-(5''-phospho-D-ribosyl)-4-imidazolecarboxamide + L-Glutamine <=> D-erythro-1-(Imidazol-4-yl)glycerol 3-phosphate + 1-(5'-Phosphoribosyl)-5-amino-4-imidazolecarboxamide + L-Glutamate (R04558, EC 4.3.2.10). Catalysed by imidazole glycerol-phosphate synthase subunit HisF: hisF (RHOA_2105); imidazole glycerol-phosphate synthase subunit HisH: hisH (RHOA_2102).
6. D-erythro-1-(Imidazol-4-yl)glycerol 3-phosphate => 3-(Imidazol-4-yl)-2-oxopropyl phosphate. D-erythro-1-(Imidazol-4-yl)glycerol 3-phosphate <=> 3-(Imidazol-4-yl)-2-oxopropyl phosphate + H2O (R03457, EC 4.2.1.19). Catalysed by imidazoleglycerol-phosphate dehydratase: hisB (RHOA_2100).
7. 3-(Imidazol-4-yl)-2-oxopropyl phosphate <=> L-Histidinol phosphate. L-Histidinol phosphate + 2-Oxoglutarate <=> 3-(Imidazol-4-yl)-2-oxopropyl phosphate + L-Glutamate (R03243, EC 2.6.1.9). Catalysed by histidinol-phosphate aminotransferase: hisC (RHOA_1968), RHOA_2500, hisC (RHOA_5584), RHOA_PA0042.
8. L-Histidinol phosphate => L-Histidinol. L-Histidinol phosphate + H2O <=> L-Histidinol + Orthophosphate (R03013, EC 3.1.3.15). Catalysed by histidinol-phosphatase: RHOA_1711.
9. L-Histidinol => L-Histidinal. L-Histidinol + NAD+ <=> L-Histidinal + NADH + H+ (R03012, EC 1.1.1.23). Catalysed by histidinol dehydrogenase: hisD (RHOA_1093).
10. L-Histidinal => L-Histidine. L-Histidinal + H2O + NAD+ <=> L-Histidine + NADH + H+ (R01163, EC 1.1.1.23). Catalysed by histidinol dehydrogenase: hisD.

Reaction sequence 2 (genes listed for only part of it):
1. L-Histidine => Urocanate. L-Histidine <=> Urocanate + Ammonia (R01168, EC 4.3.1.3). Catalysed by histidine ammonia-lyase: hutH (RHOA_0014).
2. Urocanate => 4-Imidazolone-5-propanoate. 4-Imidazolone-5-propanoate <=> Urocanate + H2O (R02914, EC 4.2.1.49). Catalysed by urocanate hydratase: hutU (RHOA_0013).
3. 4-Imidazolone-5-propanoate => N-Formimino-L-glutamate. 4-Imidazolone-5-propanoate + H2O <=> N-Formimino-L-glutamate (R02288, EC 3.5.2.7). Catalysed by imidazolonepropionase: hutI (RHOA_0015).
4. N-Formimino-L-glutamate => N-Formyl-L-glutamate. N-Formimino-L-glutamate + H2O <=> N-Formyl-L-glutamate + Ammonia (R02286, EC 3.5.3.13). Catalysed by formimidoylglutamate deiminase: RHOA_5518.
5. N-Formyl-L-glutamate => L-Glutamate. Reaction R00525. No gene is listed for this step.

Further reactions:
* L-Histidine => Hercynine. L-Histidine + 3 S-Adenosyl-L-methionine + H+ <=> Hercynine + 3 S-Adenosyl-L-homocysteine (R01169, EC 2.1.1.44). Catalysed by L-histidine Nalpha-methyltransferase: egtD (RHOA_1544).
* Imidazole-4-acetaldehyde => Imidazole-4-acetate. Imidazole-4-acetaldehyde + NAD+ + H2O <=> Imidazole-4-acetate + NADH + H+ (R04065, EC 1.2.1.3). Catalysed by aldehyde dehydrogenase (NAD+): pchA (RHOA_0011).

Compounds on the reference map, across all species:
L-Glutamate; 2-Oxoglutarate; L-Aspartate; 5-Phospho-alpha-D-ribose 1-diphosphate; L-Histidine; Carnosine; Histamine; N-Formimino-L-glutamate; Urocanate; L-Histidinol; N-Formyl-L-aspartate; N-Formyl-L-glutamate; L-Histidinol phosphate; N(pi)-Methyl-L-histidine; beta-Alanyl-N(pi)-methyl-L-histidine; 3-(Imidazol-4-yl)-2-oxopropyl phosphate; L-Histidinal; 1-(5-Phospho-D-ribosyl)-ATP; Phosphoribosyl-AMP; Imidazole-4-acetate; Imidazol-5-yl-pyruvate; N-Formimino-L-aspartate; 4-Imidazolone-5-propanoate; 1-(5-Phosphoribosyl)imidazole-4-acetate; D-erythro-1-(Imidazol-4-yl)glycerol 3-phosphate; 1-(5'-Phosphoribosyl)-5-amino-4-imidazolecarboxamide; 5-(5-Phospho-D-ribosylaminoformimino)-1-(5-phosphoribosyl)-imidazole-4-carboxamide; N-(5'-Phospho-D-1'-ribulosylformimino)-5-amino-1-(5''-phospho-D-ribosyl)-4-imidazolecarboxamide; N-Methylhistamine; Imidazole-4-acetaldehyde; (1-Ribosylimidazole)-4-acetate; 4-Imidazolone-5-acetate; 4-(beta-Acetylaminoethyl)imidazole; Hydantoin-5-propionate; Imidazole lactate; Ergothioneine; Thiourocanic acid; 4-Oxoglutaramate; Hercynine; Methylimidazole acetaldehyde; Methylimidazoleacetic acid; N-Carbamyl-L-glutamate; Isoglutamine; Formylisoglutamine; Dihydrourocanate; S-(Hercyn-2-yl)-L-cysteine S-oxide; gamma-L-Glutamyl-S-(hercyn-2-yl)-L-cysteine S-oxide

The pathway described above: Histidine metabolism - Rhodovastum atsumiense
KEGG pathway rap00340
Class: Metabolism > Amino acid metabolism

Modules complete in this genome:
* Histidine biosynthesis, PRPP => histidine (M00026)

Related pathways:
* Pentose phosphate pathway; Purine metabolism; Alanine, aspartate and glutamate metabolism
